L-cysteine biosynthesis in Paenibacillus uliginis N3/975

Class: Amino-acid biosynthesis. Proteins placed by automatic annotation (unreviewed entries).

Sub-pathway: L-cysteine from L-serine
Step 1 of 2: serine O-acetyltransferase (EC 2.3.1.30). Genes: SAMN05661091_0460 (A0A1X7GEH4)
  L-serine + acetyl-CoA = O-acetyl-L-serine + CoA [RHEA:24560]
Step 2 of 2: cysteine synthase (EC 2.5.1.47). Genes: SAMN05661091_0184 (A0A1X7G844), SAMN05661091_3661 (A0A1X7HJY5), SAMN05661091_5950 (A0A1X7HTD3)
  O-acetyl-L-serine + hydrogen sulfide = L-cysteine + acetate [RHEA:14829]
